AMP biosynthesis via de novo pathway in Gemella bergeri ATCC 700627

Class: Purine metabolism. Proteins placed by automatic annotation (unreviewed entries).

Sub-pathway: AMP from IMP
Step 1 of 2: adenylosuccinate synthase (EC 6.3.4.4). Genes: purA (HMPREF1983_00471, U2S1H2)
  IMP + L-aspartate + GTP = N(6)-(1,2-dicarboxyethyl)-AMP + GDP + phosphate + 2 H(+) [RHEA:15753]
Step 2 of 2: adenylosuccinate lyase (EC 4.3.2.2). Genes: HMPREF1983_00469 (U2QSU0)
  (2S)-2-[5-amino-1-(5-phospho-beta-D-ribosyl)imidazole-4-carboxamido]succinate = 5-amino-1-(5-phospho-beta-D-ribosyl)imidazole-4-carboxamide + fumarate [RHEA:23920]
  N(6)-(1,2-dicarboxyethyl)-AMP = fumarate + AMP [RHEA:16853]
